Organism: Dioscorea dumetorum
Source: MapMan bin assignment (PLAZA 5.0)

Genes assigned to this bin (2):
- DDU114G0005
- DDU314G0367

MapMan bin: RNA processing > organelle machinery > RNA modification > C-to-U RNA editing > PPR-type RNA editing factor activities > RNA editing factor (ECB2/VAC1)
Identifier: 16.11.3.3.4.42
Parent bin: RNA processing > organelle machinery > RNA modification > C-to-U RNA editing > PPR-type RNA editing factor activities
